Thiamine diphosphate biosynthesis in Meira miltonrushii

Class: Cofactor biosynthesis. Proteins placed by automatic annotation (unreviewed entries).

Sub-pathway: thiamine phosphate from 4-amino-2-methyl-5-diphosphomethylpyrimidine and 4-methyl-5-(2-phosphoethyl)-thiazole
Step 1 of 1: thiamine phosphate synthase (EC 2.5.1.3); hydroxyethylthiazole kinase (EC 2.7.1.50). Genes: FA14DRAFT_160412 (A0A316VDE9)
  2-[(2R,5Z)-2-carboxy-4-methylthiazol-5(2H)-ylidene]ethyl phosphate + 4-amino-2-methyl-5-(diphosphooxymethyl)pyrimidine + 2 H(+) = thiamine phosphate + CO2 + diphosphate [RHEA:47844]
  4-methyl-5-(2-phosphooxyethyl)-thiazole + 4-amino-2-methyl-5-(diphosphooxymethyl)pyrimidine + H(+) = thiamine phosphate + diphosphate [RHEA:22328]
  2-(2-carboxy-4-methylthiazol-5-yl)ethyl phosphate + 4-amino-2-methyl-5-(diphosphooxymethyl)pyrimidine + 2 H(+) = thiamine phosphate + CO2 + diphosphate [RHEA:47848]
  5-(2-hydroxyethyl)-4-methylthiazole + ATP = 4-methyl-5-(2-phosphooxyethyl)-thiazole + ADP + H(+) [RHEA:24212]

Not placed at a step:
Member. Genes: FA14DRAFT_154244 (A0A316VAY9)
  N(6)-(pyridoxal phosphate)-L-lysyl-[4-amino-5-hydroxymethyl-2-methylpyrimidine phosphate synthase] + L-histidyl-[4-amino-5-hydroxymethyl-2-methylpyrimidine phosphate synthase] + 2 Fe(3+) + 4 H2O = L-lysyl-[4-amino-5-hydroxymethyl-2-methylpyrimidine phosphate synthase] + (2S)-2-amino-5-hydroxy-4-oxopentanoyl-[4-amino-5-hydroxymethyl-2-methylpyrimidine phosphate synthase] + 4-amino-2-methyl-5-(phosphooxymethyl)pyrimidine + 3-oxopropanoate + 2 Fe(2+) + 2 H(+) [RHEA:65756]
Other members. Genes: FA14DRAFT_161304 (A0A316V8D7)
